L-serine biosynthesis in Paraprevotella xylaniphila YIT 11841

Class: Amino-acid biosynthesis. Proteins placed by automatic annotation (unreviewed entries).

Sub-pathway: L-serine from 3-phospho-D-glycerate
Step 2 of 3: phosphoserine transaminase (EC 2.6.1.52). Genes: serC (HMPREF9442_02805, F3QX71)
  O-phospho-L-serine + 2-oxoglutarate = 3-phosphooxypyruvate + L-glutamate [RHEA:14329]
  4-(phosphooxy)-L-threonine + 2-oxoglutarate = (R)-3-hydroxy-2-oxo-4-phosphooxybutanoate + L-glutamate [RHEA:16573]
Step 3 of 3: phosphoserine phosphatase (EC 3.1.3.3). Genes: HMPREF9442_00721 (F3QRC2)
  O-phospho-L-serine + H2O = L-serine + phosphate [RHEA:21208]
  O-phospho-D-serine + H2O = D-serine + phosphate [RHEA:24873]
